Protein degradation > peptidase families > cysteine-type peptidase activities > SUMO-specific protease families
Arabidopsis thaliana, MapMan bin assignment (Mercator4 X4, Ensembl Plants 39)

Identifier: 19.5.1.7
Parent bin: Protein degradation > peptidase families > cysteine-type peptidase activities
Child terms with annotated genes: Protein degradation > peptidase families > cysteine-type peptidase activities > SUMO-specific protease families > OTS protease (2); Protein degradation > peptidase families > cysteine-type peptidase activities > SUMO-specific protease families > ULP1 protease (3); Protein degradation > peptidase families > cysteine-type peptidase activities > SUMO-specific protease families > ULP2 protease (2)

Protein degradation > peptidase families > cysteine-type peptidase activities > SUMO-specific protease families > OTS protease (2):
ULP1D OTS2

Protein degradation > peptidase families > cysteine-type peptidase activities > SUMO-specific protease families > ULP1 protease (3):
- ESD4 (Cysteine proteinases superfamily protein)
- ULP1A (UB-like protease 1A)
- ULP1B (UB-like protease 1B)

Protein degradation > peptidase families > cysteine-type peptidase activities > SUMO-specific protease families > ULP2 protease (2):
AT1G09730, AT4G33620
